Iron-sulfur cluster biosynthesis in Roseateles depolymerans

Class: Cofactor biosynthesis. Proteins placed by automatic annotation (unreviewed entries).

Member: cysteine desulfurase (EC 2.8.1.7). Genes: iscS (RD2015_2009, A0A0U3E024)
  (sulfur carrier)-H + L-cysteine = (sulfur carrier)-SH + L-alanine [RHEA:43892]
